D-ribose degradation in Trema andersonii

Class: Carbohydrate metabolism. Proteins placed by automatic annotation (unreviewed entries).

Sub-pathway: D-ribose 5-phosphate from beta-D-ribopyranose
Step 2 of 2: ribokinase (EC 2.7.1.15). Genes: PanWU01x14_085800 (A0A2P5D965)
  D-ribose + ATP = D-ribose 5-phosphate + ADP + H(+) [RHEA:13697]
